Pantoea_conspicua (RamanLab/Metabolic-Modelling-of-the-ISS-Microbiome): Ubiquinone and other terpenoid-quinone biosynthesis
Organism: Pantoea conspicua
11 reactions and 12 genes.
The model file names no subsystems; reactions are grouped by the subsystem or pathway that their identifiers have in BiGG, VMH, KEGG or MetaCyc, so a group may be only a fragment of its pathway.

- 2-Oxoglutarate + L-Tyrosine ⇌ L-Glutamate + p-hydroxyphenylpyruvate in the cytosol. L-Tyrosine:2-oxoglutarate aminotransferase (EC 2.6.1.1, 2.6.1.5, 2.6.1.57, 2.6.1.9), encoded by (HA41_RS03540 and HA41_RS13045 and HA41_RS04370 and HA41_RS00830) or HA41_RS19680 or HA41_RS08220. Rhea 15096; KEGG R00734; MetaNetX MNXR105000.
- O2 + p-hydroxyphenylpyruvate ⇌ CO2 + Homogentisate in the cytosol. 4-Hydroxyphenylpyruvate:oxygen oxidoreductase (hydroxylating,decarboxylating) (EC 1.13.11.27), encoded by HA41_RS15265. Rhea 16190, 16192; KEGG R02521; MetaNetX MNXR94843.
- Chorismate → Pyruvate + 4-Hydroxybenzoate in the cytosol. chorismate pyruvate-lyase (4-hydroxybenzoate-forming) (EC 4.1.3.40), encoded by HA41_RS19605. Rhea 16506, 16508; KEGG R01302; MetaNetX MNXR96711.
- 4-Hydroxybenzoate + Solanesyl diphosphate ⇌ PPi + H+ + Nonaprenyl-4-hydroxybenzoate in the cytosol. solanesyl-diphosphate:4-hydroxybenzoate nonaprenyltransferase (EC 2.5.1.39), encoded by HA41_RS00760. Rhea 17710, 17712; KEGG R07273; MetaNetX MNXR139517.
- 4-Hydroxybenzoate + Farnesylfarnesylgeraniol → PPi + H+ + 3-Octaprenyl-4-hydroxybenzoate in the cytosol. all-trans-octaprenyl-diphosphate:4-hydroxybenzoate 3-octaprenyltransferase (EC 2.5.1.39, 2.5.1.-), encoded by HA41_RS00760. Rhea 27783, 27785; KEGG R05615; MetaNetX MNXR100566.
- H+ + 3-Octaprenyl-4-hydroxybenzoate → CO2 + 2-Octaprenylphenol in the cytosol. 3-octaprenyl-4-hydroxybenzoate carboxy-lyase (EC 4.1.1.-), encoded by HA41_RS10940. Rhea 27781, 27779; KEGG R04986; MetaNetX MNXR102201.
- Chorismate ⇌ Isochorismate in the cytosol. Chorismate hydroxymutase (EC 5.4.4.2, 5.4.99.6), encoded by HA41_RS20365 or HA41_RS20365. Rhea 18988; KEGG R01717; MetaNetX MNXR100784.
- S-Adenosyl-L-methionine + 2-Octaprenyl-6-hydroxyphenol ⇌ S-Adenosyl-homocysteine + H+ + 2-Octaprenyl-6-methoxyphenol in the cytosol. S-adenosyl-L-methionine:3-(all-trans-octaprenyl)benzene-1,2-diol 2-O-methyltransferase (EC 2.1.1.222), encoded by HA41_RS04070. Rhea 27771, 27773; KEGG R04988; MetaNetX MNXR102170.
- S-Adenosyl-L-methionine + 2-Octaprenyl-3-methyl-5-hydroxy-6-methoxy-1,4-benzoquinone ⇌ S-Adenosyl-homocysteine + H+ + Ubiquinone-8 in the cytosol. 3-demethylubiquinone-9 3-o-methyltransferase (EC 2.1.1.64), encoded by HA41_RS04070. Rhea 28680; KEGG R05614; MetaNetX MNXR109714.
- S-Adenosyl-L-methionine + 2-Octaprenyl-6-methoxy-1,4-benzoquinone → S-Adenosyl-homocysteine + H+ + 2-Octaprenyl-3-methyl-6-methoxy-1,4-benzoquinone in the cytosol. rxn03397_c0 (EC 2.1.1.201), no gene assigned. Rhea 44755, 27775; KEGG R04990; MetaNetX MNXR105158.
- NADPH + 2-Octaprenyl-3-methyl-6-methoxy-1,4-benzoquinone + O2 + H+ → H2O + NADP + 2-Octaprenyl-3-methyl-5-hydroxy-6-methoxy-1,4-benzoquinone in the cytosol. 2-Octaprenyl-3-methyl-6-methoxy-1,4-benzoquinone ,NADPH2:oxygen oxidoreductase (EC 1.14.13.-), no gene assigned. KEGG R06146; MetaNetX MNXR110037.